# Photosynthesis > calvin cycle > ribulose-1,5-bisphosphat carboxylase/oxygenase (RuBisCo) activity > RuBisCo assembly > CPN60 chaperonin heterodimer > subunit alpha

Organism: Marchantia polymorpha
Source: MapMan bin assignment (PLAZA 5.0)

Genes assigned to this bin (1):
- Mapoly0058s0025

Identifier: 1.2.1.2.1.1
Parent bin: Photosynthesis > calvin cycle > ribulose-1,5-bisphosphat carboxylase/oxygenase (RuBisCo) activity > RuBisCo assembly > CPN60 chaperonin heterodimer
